Menaquinone biosynthesis in Anaerobiospirillum thomasii

Class: Quinol/quinone metabolism. Proteins placed by automatic annotation (unreviewed entries).

Member: 2-succinyl-5-enolpyruvyl-6-hydroxy-3-cyclohexene-1-carboxylic-acid synthase (EC 2.2.1.9). Genes: menD (NCTC13093_01538, A0A2X0V8P0)
  isochorismate + 2-oxoglutarate + H(+) = 5-enolpyruvoyl-6-hydroxy-2-succinyl-cyclohex-3-ene-1-carboxylate + CO2 [RHEA:25593]
Member: 1,4-dihydroxy-2-naphthoyl-CoA synthase (EC 4.1.3.36). Genes: menB (NCTC13093_01537, A0A2X0WUF4)
  2-succinylbenzoyl-CoA + H(+) = 1,4-dihydroxy-2-naphthoyl-CoA + H2O [RHEA:26562]
